# Protein biosynthesis > ribosome biogenesis > large ribosomal subunit (LSU) > LSU proteome > component RPL18

Organism: Chenopodium quinoa
Source: MapMan bin assignment (PLAZA 5.0)

Genes assigned to this bin (5):
AUR62044270, AUR62008685, LOC110736829, AUR62005225, LOC110689822

Identifier: 17.1.2.1.18
Parent bin: Protein biosynthesis > ribosome biogenesis > large ribosomal subunit (LSU) > LSU proteome
